Selenocysteinyl-tRNA(Sec) biosynthesis in Vibrio renipiscarius

Class: Aminoacyl-tRNA biosynthesis. Proteins placed by automatic annotation (unreviewed entries).

Sub-pathway: L-seryl-tRNA(Sec) from L-serine and tRNA(Sec)
Step 1 of 1: serine--tRNA ligase (EC 6.1.1.11). Genes: serS (OJ16_05030, A0A0C2NMI1)
  tRNA(Ser) + L-serine + ATP = L-seryl-tRNA(Ser) + AMP + diphosphate + H(+) [RHEA:12292]
  tRNA(Sec) + L-serine + ATP = L-seryl-tRNA(Sec) + AMP + diphosphate + H(+) [RHEA:42580]
